MapMan bin: Protein homeostasis > ubiquitin-proteasome system > ubiquitin-fold protein deconjugation > ubiquitin deconjugation > UCH deubiquitinase activities > deubiquitinase (UCH1/2)
Species: Tarenaya hassleriana
Database: MapMan bin assignment (PLAZA 5.0)
Identifier: 19.2.3.1.3.1
Parent bin: Protein homeostasis > ubiquitin-proteasome system > ubiquitin-fold protein deconjugation > ubiquitin deconjugation > UCH deubiquitinase activities

Genes assigned to this bin (3):
- THA.LOC104805672
- THA.LOC104822202
- THA.LOC104820932
